Organism: Gossypium hirsutum
Source: MapMan bin assignment (PLAZA 5.0)

Genes assigned to this bin (39):
Gohir.D13G233300, Gohir.A09G156400, Gohir.D02G231500, Gohir.A08G107700, Gohir.D11G058800, Gohir.A08G000300, Gohir.A10G218600, Gohir.D04G027732, Gohir.D11G058500, Gohir.A01G001300, Gohir.D08G120800, Gohir.D04G027900, Gohir.D11G058300, Gohir.D11G231100, Gohir.D01G212100, Gohir.A01G222600, Gohir.A01G175900, Gohir.D09G151800, Gohir.A11G054900, Gohir.D04G062900, Gohir.D10G228200, Gohir.D01G166800, Gohir.A13G227700, Gohir.D13G020000, Gohir.A11G054700,
Gohir.A03G041800, Gohir.A04G056700, Gohir.D03G126200, Gohir.D07G102500, Gohir.D08G011300, Gohir.A07G098200, Gohir.A05G349400, Gohir.A05G388800, Gohir.A11G228966, Gohir.D04G090100, Gohir.A03G209900, Gohir.A11G055000, Gohir.D01G001000, Gohir.A13G019400

MapMan bin: Cytoskeleton organisation > microfilament network > actin filament protein
Identifier: 20.2.1
Parent bin: Cytoskeleton organisation > microfilament network
